# Protein translocation > mitochondrion > outer mitochondrion membrane TOM translocation system > component Tom40

Organism: Gossypium hirsutum
Source: MapMan bin assignment (PLAZA 5.0)

Genes assigned to this bin (6):
Gohir.A01G012100, Gohir.A03G167500, Gohir.A04G109448, Gohir.D01G013300, Gohir.D02G190600, Gohir.D04G149200

Identifier: 23.2.1.6
Parent bin: Protein translocation > mitochondrion > outer mitochondrion membrane TOM translocation system
